A KEGG organism pathway
Organism: Magnolia sinica (Eukaryotes > Plants > other Core angiosperms > Magnolia family)
Genes are placed on KEGG's reference pathway by orthology. The organism may not use every step.

Reactions:
- GDP-L-fucose + [Protein]-L-serine <=> GDP + G13052 (R09295, EC 2.4.1.221). Catalysed by peptide-O-fucosyltransferase: 131251818, 131227227.
- UDP-N-acetyl-D-glucosamine + [Protein]-L-serine <=> UDP + G12573 (R09304, EC 2.4.1.255). Catalysed by protein O-GlcNAc transferase: 131239657, 131243930.

Other genes on the map:
- 131239898: peptidyl serine alpha-galactosyltransferase [K20781; EC 2.4.1.-]
- 131216884: hydroxyproline O-arabinosyltransferase 1 [K20782; EC 2.4.2.58]
- 131234490: hydroxyproline O-arabinosyltransferase 3-like [K20782; EC 2.4.2.58]
- 131218529: arabinosyltransferase RRA3-like [K20783; EC 2.4.2.-]
- 131253723: arabinosyltransferase XEG113 [K20784; EC 2.4.2.-]

Name of this pathway: Other types of O-glycan biosynthesis - Magnolia sinica
KEGG pathway msin00514
Class: Metabolism > Glycan biosynthesis and metabolism
